Alpha-ribazole biosynthesis in Candidatus Kuenenia stuttgartensis

Class: Nucleoside biosynthesis. Proteins placed by automatic annotation (unreviewed entries).

Sub-pathway: alpha-ribazole from 5,6-dimethylbenzimidazole
Step 1 of 2: nicotinate-nucleotide--dimethylbenzimidazole phosphoribosyltransferase (EC 2.4.2.21). Genes: cobT (KSMBR1_2767, A0A2C9CHM9)
  5,6-dimethylbenzimidazole + nicotinate beta-D-ribonucleotide = alpha-ribazole 5'-phosphate + nicotinate + H(+) [RHEA:11196]
